# RNA biosynthesis > RNA polymerase II-dependent transcription > transcription termination > helicase (SEN1)

Organism: Amborella trichopoda
Source: MapMan bin assignment (PLAZA 5.0)

Genes assigned to this bin (1):
- ATR0626G062

Identifier: 15.3.6.1
Parent bin: RNA biosynthesis > RNA polymerase II-dependent transcription > transcription termination
